Pathway: Inositol phosphate metabolism - Thiomicrorhabdus sediminis
KEGG pathway thig00562
Organism: Thiomicrorhabdus sediminis (Prokaryotes > Bacteria > other Gammaproteobacteria > Thiomicrorhabdus)
Projected from a reference pathway through KEGG orthologs, so not all of it need apply to this organism.
Class: Metabolism > Carbohydrate metabolism

Reactions:
* 1D-myo-Inositol 3-phosphate => myo-Inositol. 1D-myo-Inositol 3-phosphate + H2O <=> myo-Inositol + Orthophosphate (R01187, EC 3.1.3.25). Catalysed by myo-inositol-1(or 4)-monophosphatase: FE785_02770, FE785_08090.
* Inositol 1-phosphate => myo-Inositol. Inositol 1-phosphate + H2O <=> myo-Inositol + Orthophosphate (R01185, EC 3.1.3.25). Catalysed by myo-inositol-1(or 4)-monophosphatase: FE785_02770, FE785_08090.
* Glycerone phosphate => D-Glyceraldehyde 3-phosphate. D-Glyceraldehyde 3-phosphate <=> Glycerone phosphate (R01015, EC 5.3.1.1). Catalysed by triosephosphate isomerase (TIM): FE785_03450.
* myo-Inositol 4-phosphate => myo-Inositol. myo-Inositol 4-phosphate + H2O <=> myo-Inositol + Orthophosphate (R01186, EC 3.1.3.25). Catalysed by myo-inositol-1(or 4)-monophosphatase: FE785_02770, FE785_08090.
